A KEGG organism pathway
Organism: Aromatoleum petrolei (Prokaryotes > Bacteria > Betaproteobacteria > Aromatoleum)
Projected from a reference pathway through KEGG orthologs, so not all of it need apply to this organism.

Reaction sequence 1
(1) Phosphoenolpyruvate + D-Erythrose 4-phosphate => 2-Dehydro-3-deoxy-D-arabino-heptonate 7-phosphate. Phosphoenolpyruvate + D-Erythrose 4-phosphate + H2O <=> 2-Dehydro-3-deoxy-D-arabino-heptonate 7-phosphate + Orthophosphate (R01826, EC 2.5.1.54). Catalysed by 3-deoxy-7-phosphoheptulonate synthase: aroF (ToN1_01040), aroG (ToN1_35550).
(2) 2-Dehydro-3-deoxy-D-arabino-heptonate 7-phosphate => 3-Dehydroquinate. 2-Dehydro-3-deoxy-D-arabino-heptonate 7-phosphate <=> 3-Dehydroquinate + Orthophosphate (R03083, EC 4.2.3.4). Catalysed by 3-dehydroquinate synthase: aroB (ToN1_21340).
(3) 3-Dehydroquinate <=> 3-Dehydroshikimate. 3-Dehydroquinate <=> 3-Dehydroshikimate + H2O (R03084, EC 4.2.1.10). Catalysed by 3-dehydroquinate dehydratase II: aroQ (ToN1_17260).
(4) 3-Dehydroshikimate <=> Shikimate. Shikimate + NADP+ <=> 3-Dehydroshikimate + NADPH + H+ (R02413, EC 1.1.1.25). Catalysed by shikimate dehydrogenase: aroE (ToN1_17870).
(5) Shikimate => Shikimate 3-phosphate. ATP + Shikimate <=> ADP + Shikimate 3-phosphate (R02412, EC 2.7.1.71). Catalysed by shikimate kinase: aroK1 (ToN1_21350).
(6) Shikimate 3-phosphate <=> 5-O-(1-Carboxyvinyl)-3-phosphoshikimate. Phosphoenolpyruvate + Shikimate 3-phosphate <=> Orthophosphate + 5-O-(1-Carboxyvinyl)-3-phosphoshikimate (R03460, EC 2.5.1.19). Catalysed by 3-phosphoshikimate 1-carboxyvinyltransferase: aroA (ToN1_15260).
(7) 5-O-(1-Carboxyvinyl)-3-phosphoshikimate => Chorismate. 5-O-(1-Carboxyvinyl)-3-phosphoshikimate <=> Chorismate + Orthophosphate (R01714, EC 4.2.3.5). Catalysed by chorismate synthase: aroC (ToN1_37510).

Reaction sequence 2
(1) Chorismate => Anthranilate. Chorismate + Ammonia <=> Anthranilate + Pyruvate + H2O (R00985, EC 4.1.3.27). Catalysed by anthranilate synthase component I: trpE (ToN1_16510); anthranilate synthase component II: trpG (ToN1_16500). Alternatively: Chorismate + L-Glutamine <=> Anthranilate + Pyruvate + L-Glutamate (R00986, EC 4.1.3.27). Catalysed by anthranilate synthase component I: trpE; anthranilate synthase component II: trpG.
(2) Anthranilate <=> N-(5-Phospho-D-ribosyl)anthranilate. N-(5-Phospho-D-ribosyl)anthranilate + Diphosphate <=> Anthranilate + 5-Phospho-alpha-D-ribose 1-diphosphate (R01073, EC 2.4.2.18). Catalysed by anthranilate phosphoribosyltransferase: trpD (ToN1_16490).
(3) N-(5-Phospho-D-ribosyl)anthranilate <=> 1-(2-Carboxyphenylamino)-1-deoxy-D-ribulose 5-phosphate (R03509, EC 5.3.1.24). Catalysed by phosphoribosylanthranilate isomerase: trpF (ToN1_37630).
(4) 1-(2-Carboxyphenylamino)-1-deoxy-D-ribulose 5-phosphate <=> Indoleglycerol phosphate. 1-(2-Carboxyphenylamino)-1-deoxy-D-ribulose 5-phosphate <=> Indoleglycerol phosphate + CO2 + H2O (R03508, EC 4.1.1.48). Catalysed by indole-3-glycerol phosphate synthase: trpC (ToN1_16480).
(5) Indoleglycerol phosphate <=> L-Tryptophan. L-Serine + Indoleglycerol phosphate <=> L-Tryptophan + D-Glyceraldehyde 3-phosphate + H2O (R02722, EC 4.2.1.20). Catalysed by tryptophan synthase alpha chain: trpA (ToN1_37650); tryptophan synthase beta chain: trpB2 (ToN1_37640); tryptophan synthase beta chain: trpB1 (ToN1_31550).

Reaction sequence 3
(1) Chorismate <=> Prephenate (R01715, EC 5.4.99.5). Catalysed by chorismate mutase / prephenate dehydratase: pheA (ToN1_15280).
(2) Prephenate => Phenylpyruvate. Prephenate <=> Phenylpyruvate + H2O + CO2 (R01373, EC 4.2.1.51). Catalysed by chorismate mutase / prephenate dehydratase: pheA.
(3) Phenylpyruvate <=> L-Phenylalanine. L-Phenylalanine + 2-Oxoglutarate <=> Phenylpyruvate + L-Glutamate (R00694, EC 2.6.1.57, 2.6.1.9). Catalysed by histidinol-phosphate aminotransferase: hisC1 (ToN1_23290), hisC2 (ToN1_32860); aromatic-amino-acid transaminase: aspC (ToN1_10160), pat (ToN1_33760).

Reaction sequence 4
(1) Chorismate <=> Prephenate. Reaction R01715 (pheA), as in step 1 of reaction sequence 3.
(2) Prephenate <=> 3-(4-Hydroxyphenyl)pyruvate. Prephenate + NAD+ <=> 3-(4-Hydroxyphenyl)pyruvate + CO2 + NADH + H+ (R01728, EC 1.3.1.12). Catalysed by prephenate dehydrogenase: tyrA (ToN1_15270).
(3) 3-(4-Hydroxyphenyl)pyruvate <=> L-Tyrosine. L-Tyrosine + 2-Oxoglutarate <=> 3-(4-Hydroxyphenyl)pyruvate + L-Glutamate (R00734, EC 2.6.1.57, 2.6.1.9). Catalysed by histidinol-phosphate aminotransferase: hisC1, hisC2; aromatic-amino-acid transaminase: aspC, pat.

Further reactions
Prephenate => L-Arogenate. Oxaloacetate + L-Arogenate <=> L-Aspartate + Prephenate (R01731, EC 2.6.1.57). Catalysed by aromatic-amino-acid transaminase: aspC, pat.
L-Arogenate => L-Phenylalanine. L-Arogenate <=> L-Phenylalanine + H2O + CO2 (R00691, EC 4.2.1.51). Catalysed by chorismate mutase / prephenate dehydratase: pheA.
Chorismate => 3-Hydroxybenzoate. Chorismate <=> 3-Hydroxybenzoate + Pyruvate (R10597, EC 4.1.3.45). Catalysed by chorismate lyase / 3-hydroxybenzoate synthase: ToN1_47100.
Indoleglycerol phosphate <=> Indole. Indoleglycerol phosphate <=> Indole + D-Glyceraldehyde 3-phosphate (R02340, EC 4.2.1.20). Catalysed by tryptophan synthase alpha chain: trpA; tryptophan synthase beta chain: trpB2; tryptophan synthase beta chain: trpB1.
Indole => L-Tryptophan. L-Serine + Indole <=> L-Tryptophan + H2O (R00674, EC 4.2.1.20). Catalysed by tryptophan synthase alpha chain: trpA; tryptophan synthase beta chain: trpB2; tryptophan synthase beta chain: trpB1.

The pathway described above: Phenylalanine, tyrosine and tryptophan biosynthesis - Aromatoleum petrolei
KEGG pathway apet00400
Class: Metabolism > Amino acid metabolism

Modules complete in this genome
Shikimate pathway, phosphoenolpyruvate + erythrose-4P => chorismate (M00022)
Tryptophan biosynthesis, chorismate => tryptophan (M00023)
Phenylalanine biosynthesis, chorismate => phenylpyruvate => phenylalanine (M00024)
Tyrosine biosynthesis, chorismate => HPP => tyrosine (M00025)
